Organism: Serendipita indica DSM 11827. Proteins placed by automatic annotation (unreviewed entries).

Sub-pathway: D-glyceraldehyde 3-phosphate and glycerone phosphate from D-glucose
Step 1 of 4: hexokinase (EC 2.7.1.1); glucokinase (EC 2.7.1.2). Genes: PIIN_02798 (G4TC87)
  D-glucose + ATP = D-glucose 6-phosphate + ADP + H(+) [RHEA:17825]
  a D-hexose + ATP = a D-hexose 6-phosphate + ADP + H(+) [RHEA:22740]
  D-fructose + ATP = D-fructose 6-phosphate + ADP + H(+) [RHEA:16125]
Step 2 of 4: glucose-6-phosphate isomerase (EC 5.3.1.9). Genes: pgi (PIIN_08676, G4TTS3)
  alpha-D-glucose 6-phosphate = beta-D-fructose 6-phosphate [RHEA:11816]
Step 3 of 4: 6-phosphofructokinase (EC 2.7.1.11). Genes: PIIN_05054 (G4TIH7)
  beta-D-fructose 6-phosphate + ATP = beta-D-fructose 1,6-bisphosphate + ADP + H(+) [RHEA:16109]
Step 4 of 4: fructose-bisphosphate aldolase (EC 4.1.2.13). Genes: PIIN_00977 (G4T7A5)
  beta-D-fructose 1,6-bisphosphate = D-glyceraldehyde 3-phosphate + dihydroxyacetone phosphate [RHEA:14729]

Sub-pathway: D-glyceraldehyde 3-phosphate from glycerone phosphate
Step 1 of 1: triose-phosphate isomerase (EC 5.3.1.1). Genes: PIIN_01261 (G4T820)
  D-glyceraldehyde 3-phosphate = dihydroxyacetone phosphate [RHEA:18585]

Sub-pathway: pyruvate from D-glyceraldehyde 3-phosphate
Step 1 of 5: glyceraldehyde-3-phosphate dehydrogenase (phosphorylating) (EC 1.2.1.12); glyceraldehyde-3-phosphate dehydrogenase (NAD(P)(+)) (phosphorylating) (EC 1.2.1.59). Genes: PIIN_02117 (G4TAA9)
  D-glyceraldehyde 3-phosphate + phosphate + NAD(+) = (2R)-3-phospho-glyceroyl phosphate + NADH + H(+) [RHEA:10300]
Step 3 of 5: phosphoglycerate mutase (2,3-diphosphoglycerate-dependent) (EC 5.4.2.11); phosphoglycerate mutase (2,3-diphosphoglycerate-independent) (EC 5.4.2.12). Genes: PIIN_01672 (G4T955)
  (2R)-2-phosphoglycerate = (2R)-3-phosphoglycerate [RHEA:15901]
Step 4 of 5: phosphopyruvate hydratase (EC 4.2.1.11). Genes: PIIN_10033 (G4TXJ0), PIIN_10342 (G4TYF4), PIIN_10394 (G4TYK8)
  (2R)-2-phosphoglycerate = phosphoenolpyruvate + H2O [RHEA:10164]
Step 5 of 5: pyruvate kinase (EC 2.7.1.40). Genes: PIIN_03044 (G4TCV2)
  pyruvate + ATP = phosphoenolpyruvate + ADP + H(+) [RHEA:18157]

Not placed at a step:
Other members. Genes: PIIN_01082 (G4T7D5)

Pathway: glycolysis (carbohydrate degradation) in Serendipita indica DSM 11827.
